One subsystem of EMBL GEMs Caballeronia glathei DSM 50014, a genome-scale metabolic model of Caballeronia glathei DSM 50014: 8 reactions and 3 genes.
The model file names no subsystems; reactions are grouped by the subsystem or pathway that their identifiers have in BiGG, VMH, KEGG or MetaCyc, so a group may be only a fragment of its pathway.

1. D alanyl aminopeptidase, EC 3.4.13.22
   D-Alanyl-D-alanine + H2O -> 2 D-Alanine  (extracellular space)
   Genes: WP_035929631.1

2. Dihydroxy acid dehydratase  2 3 dihydroxy 3 methylpentanoate
   (R)-2,3-Dihydroxy-3-methylpentanoate -> H2O + R 2 Oxo 3 methylpentanoate  (cytosol)
   Genes: WP_035933782.1

3. Isoleucine dehydrogenase, EC 1.4.1.20, 1.4.1.9
   H2O + L-Isoleucine + Nicotinamide adenine dinucleotide <-> H+ + Nicotinamide adenine dinucleotide - reduced + Ammonium + R 2 Oxo 3 methylpentanoate  (cytosol)

4. Formimidoylglutamase, EC 3.5.3.8
   H2O + N-Formimidoyl-L-glutamate -> L-Glutamate + Formamide  (cytosol)

5. Methylmalonate semialdehyde dehydrogenase  acylating
   Coenzyme A + Nicotinamide adenine dinucleotide + S Methylmalonate semialdehyde -> CO2 + Nicotinamide adenine dinucleotide - reduced + Propanoyl-CoA  (cytosol)

6. 5 deoxyribos 5 ylhomocysteinase, EC 4.4.1.21
   H2O + S-Ribosyl-L-homocysteine -> L-Homocysteine + D-Ribose  (cytosol)

7. L methionine R oxide reductase  trdrd
   Reduced thioredoxin + L methionine R oxide -> H2O + L-Methionine + Oxidized thioredoxin  (cytosol)
   Genes: WP_035933364.1

8. L methionine R oxide  H2O2
   Hydrogen peroxide + L-Methionine -> H2O + L methionine R oxide  (cytosol)
   Genes: WP_035933364.1

Genes: WP_035929631.1, WP_035933782.1, WP_035933364.1

Subsystem: Amino acids and related molecules